Organism: Anaerococcus vaginalis ATCC 51170. Proteins placed by automatic annotation (unreviewed entries).

Member: UDP-glucose 4-epimerase (EC 5.1.3.2). Genes: galE (HMPREF0078_1187, C7HV86)
  UDP-alpha-D-glucose = UDP-alpha-D-galactose [RHEA:22168]

Pathway: galactose metabolism (carbohydrate metabolism) in Anaerococcus vaginalis ATCC 51170.
